S-adenosylmethioninamine biosynthesis in Aleadryas rufinucha

Class: Amine and polyamine biosynthesis. Proteins placed by automatic annotation (unreviewed entries).

Sub-pathway: S-adenosylmethioninamine from S-adenosyl-L-methionine
Step 1 of 1: adenosylmethionine decarboxylase (EC 4.1.1.50). Genes: Amd1 (ALERUF_R13328, A0A7K8HQL0)
  S-adenosyl-L-methionine + H(+) = S-adenosyl 3-(methylsulfanyl)propylamine + CO2 [RHEA:15981]
